Organism: Utricularia gibba
Source: MapMan bin assignment (PLAZA 5.0)

Genes assigned to this bin (1):
- unitig_0.g969

MapMan bin: Cytoskeleton organisation > microtubular network > microtubule Tubulin heterodimer formation > Augmin gamma-Tubulin Ring Complex recruiting complex > accessory component EDE1
Identifier: 20.1.2.2.9
Parent bin: Cytoskeleton organisation > microtubular network > microtubule Tubulin heterodimer formation > Augmin gamma-Tubulin Ring Complex recruiting complex
